MapMan bin: Protein homeostasis > ubiquitin-proteasome system > ubiquitin-fold protein deconjugation > RUB deconjugation > COP9 signalosome complex
Species: Chenopodium quinoa
Database: MapMan bin assignment (PLAZA 5.0)
Identifier: 19.2.3.3.1
Parent bin: Protein homeostasis > ubiquitin-proteasome system > ubiquitin-fold protein deconjugation > RUB deconjugation
Child terms with annotated genes: Protein homeostasis > ubiquitin-proteasome system > ubiquitin-fold protein deconjugation > RUB deconjugation > COP9 signalosome complex > component CSN1 (2); Protein homeostasis > ubiquitin-proteasome system > ubiquitin-fold protein deconjugation > RUB deconjugation > COP9 signalosome complex > component CSN2 (2); Protein homeostasis > ubiquitin-proteasome system > ubiquitin-fold protein deconjugation > RUB deconjugation > COP9 signalosome complex > component CSN3 (2); Protein homeostasis > ubiquitin-proteasome system > ubiquitin-fold protein deconjugation > RUB deconjugation > COP9 signalosome complex > component CSN4 (2); Protein homeostasis > ubiquitin-proteasome system > ubiquitin-fold protein deconjugation > RUB deconjugation > COP9 signalosome complex > component CSN5 (2); Protein homeostasis > ubiquitin-proteasome system > ubiquitin-fold protein deconjugation > RUB deconjugation > COP9 signalosome complex > component CSN6 (2); Protein homeostasis > ubiquitin-proteasome system > ubiquitin-fold protein deconjugation > RUB deconjugation > COP9 signalosome complex > component CSN7 (2); Protein homeostasis > ubiquitin-proteasome system > ubiquitin-fold protein deconjugation > RUB deconjugation > COP9 signalosome complex > component CSN8 (2)

Protein homeostasis > ubiquitin-proteasome system > ubiquitin-fold protein deconjugation > RUB deconjugation > COP9 signalosome complex > component CSN1 (2):
LOC110731506 LOC110713945

Protein homeostasis > ubiquitin-proteasome system > ubiquitin-fold protein deconjugation > RUB deconjugation > COP9 signalosome complex > component CSN2 (2):
LOC110729393, LOC110709399

Protein homeostasis > ubiquitin-proteasome system > ubiquitin-fold protein deconjugation > RUB deconjugation > COP9 signalosome complex > component CSN3 (2):
- LOC110694982 (COP9 signalosome complex subunit 3-like)
- LOC110713331 (COP9 signalosome complex subunit 3-like)

Protein homeostasis > ubiquitin-proteasome system > ubiquitin-fold protein deconjugation > RUB deconjugation > COP9 signalosome complex > component CSN4 (2):
AUR62031100, LOC110693693

Protein homeostasis > ubiquitin-proteasome system > ubiquitin-fold protein deconjugation > RUB deconjugation > COP9 signalosome complex > component CSN5 (2):
LOC110705357, LOC110710151

Protein homeostasis > ubiquitin-proteasome system > ubiquitin-fold protein deconjugation > RUB deconjugation > COP9 signalosome complex > component CSN6 (2):
LOC110693517, AUR62012490

Protein homeostasis > ubiquitin-proteasome system > ubiquitin-fold protein deconjugation > RUB deconjugation > COP9 signalosome complex > component CSN7 (2):
LOC110720503, LOC110721535

Protein homeostasis > ubiquitin-proteasome system > ubiquitin-fold protein deconjugation > RUB deconjugation > COP9 signalosome complex > component CSN8 (2):
- LOC110738958 (COP9 signalosome complex subunit 8-like)
- LOC110735147 (COP9 signalosome complex subunit 8-like)
